Organism: Paenilisteria riparia FSL S10-1204. Proteins placed by automatic annotation (unreviewed entries).

Sub-pathway: L-valine from pyruvate
Step 1 of 4: acetolactate synthase (EC 2.2.1.6). Genes: PRIP_10097 (W7CXF3), ilvH (PRIP_10102, W7D5G8)
  2 pyruvate + H(+) = (2S)-2-acetolactate + CO2 [RHEA:25249]
Step 2 of 4: ketol-acid reductoisomerase (NADP(+)) (EC 1.1.1.86); ketol-acid reductoisomerase [NAD(P)(+)] (EC 1.1.1.383). Genes: ilvC (PRIP_10107, W7D9Q1)
  (2R)-2,3-dihydroxy-3-methylbutanoate + NADP(+) = (2S)-2-acetolactate + NADPH + H(+) [RHEA:22068]
  (2R,3R)-2,3-dihydroxy-3-methylpentanoate + NADP(+) = (S)-2-ethyl-2-hydroxy-3-oxobutanoate + NADPH + H(+) [RHEA:13493]
Step 3 of 4: dihydroxy-acid dehydratase (EC 4.2.1.9). Genes: ilvD (PRIP_10092, W7DFX7)
  (2R)-2,3-dihydroxy-3-methylbutanoate = 3-methyl-2-oxobutanoate + H2O [RHEA:24809]
  (2R,3R)-2,3-dihydroxy-3-methylpentanoate = (S)-3-methyl-2-oxopentanoate + H2O [RHEA:27694]
Step 4 of 4: branched-chain-amino-acid transaminase (EC 2.6.1.42). Genes: PRIP_05573 (W7D8J0)
  L-leucine + 2-oxoglutarate = 4-methyl-2-oxopentanoate + L-glutamate [RHEA:18321]
  L-valine + 2-oxoglutarate = 3-methyl-2-oxobutanoate + L-glutamate [RHEA:24813]
  L-isoleucine + 2-oxoglutarate = (S)-3-methyl-2-oxopentanoate + L-glutamate [RHEA:24801]

Pathway: L-valine biosynthesis (amino-acid biosynthesis) in Paenilisteria riparia FSL S10-1204.
